A KEGG organism pathway
Organism: Neoundibacterium parvum (Prokaryotes > Bacteria > Betaproteobacteria > Neoundibacterium)
Projected from a reference pathway through KEGG orthologs, so not all of it need apply to this organism.

[Reaction sequence 1]
1) D-Fructose 6-phosphate => D-Glucosamine 6-phosphate. L-Glutamine + D-Fructose 6-phosphate <=> L-Glutamate + D-Glucosamine 6-phosphate (R00768, EC 2.6.1.16). Catalysed by glutamine---fructose-6-phosphate transaminase (isomerizing): glmS (EJN92_10775), EJN92_15580.
2) D-Glucosamine 6-phosphate <=> alpha-D-Glucosamine 1-phosphate. alpha-D-Glucosamine 1-phosphate <=> D-Glucosamine 6-phosphate (R02060, EC 5.4.2.10). Catalysed by phosphoglucosamine mutase: EJN92_19470.
3) alpha-D-Glucosamine 1-phosphate => N-Acetyl-alpha-D-glucosamine 1-phosphate. Acetyl-CoA + alpha-D-Glucosamine 1-phosphate <=> CoA + N-Acetyl-alpha-D-glucosamine 1-phosphate (R05332, EC 2.3.1.157). Catalysed by bifunctional UDP-N-acetylglucosamine pyrophosphorylase / glucosamine-1-phosphate N-acetyltransferase: glmU (EJN92_07370).
4) N-Acetyl-alpha-D-glucosamine 1-phosphate => UDP-N-acetyl-alpha-D-glucosamine. UTP + N-Acetyl-alpha-D-glucosamine 1-phosphate <=> Diphosphate + UDP-N-acetyl-alpha-D-glucosamine (R00416, EC 2.7.7.23). Catalysed by bifunctional UDP-N-acetylglucosamine pyrophosphorylase / glucosamine-1-phosphate N-acetyltransferase: glmU.
5) UDP-N-acetyl-alpha-D-glucosamine => UDP-N-acetyl-3-(1-carboxyvinyl)-D-glucosamine. Phosphoenolpyruvate + UDP-N-acetyl-alpha-D-glucosamine <=> UDP-N-acetyl-3-(1-carboxyvinyl)-D-glucosamine + Orthophosphate (R00660, EC 2.5.1.7). Catalysed by UDP-N-acetylglucosamine 1-carboxyvinyltransferase: murA (EJN92_12155).
6) UDP-N-acetyl-3-(1-carboxyvinyl)-D-glucosamine => UDP-N-acetylmuramate. UDP-N-acetylmuramate + NAD+ <=> UDP-N-acetyl-3-(1-carboxyvinyl)-D-glucosamine + NADH + H+ (R03191, EC 1.3.1.98). Catalysed by UDP-N-acetylmuramate dehydrogenase: EJN92_16645. Alternatively: UDP-N-acetylmuramate + NADP+ <=> UDP-N-acetyl-3-(1-carboxyvinyl)-D-glucosamine + NADPH + H+ (R03192, EC 1.3.1.98). Catalysed by UDP-N-acetylmuramate dehydrogenase: EJN92_16645.

[Reaction sequence 2]
1) 1,6-Anhydro-N-acetyl-beta-muramate => N-Acetylmuramic acid 6-phosphate. ATP + 1,6-Anhydro-N-acetyl-beta-muramate + H2O <=> ADP + N-Acetylmuramic acid 6-phosphate (R12755, EC 2.7.1.170). Catalysed by anhydro-N-acetylmuramic acid kinase: EJN92_13270.
2) N-Acetylmuramic acid 6-phosphate => N-Acetylmuramate. N-Acetylmuramic acid 6-phosphate + H2O <=> N-Acetylmuramate + Orthophosphate (R11785, EC 3.1.3.105). Catalysed by N-acetyl-D-muramate 6-phosphate phosphatase: EJN92_13930.
3) N-Acetylmuramate => N-Acetylmuramic acid alpha-1-phosphate. N-Acetylmuramate + ATP <=> N-Acetylmuramic acid alpha-1-phosphate + ADP (R11024, EC 2.7.1.221). Catalysed by N-acetylmuramate 1-kinase: EJN92_13675.
4) N-Acetylmuramic acid alpha-1-phosphate => UDP-N-acetylmuramate. N-Acetylmuramic acid alpha-1-phosphate + UTP <=> UDP-N-acetylmuramate + Diphosphate (R11025, EC 2.7.7.99). Catalysed by N-acetyl-alpha-D-muramate 1-phosphate uridylyltransferase: EJN92_13670.

[Reaction sequence 3]
1) alpha-D-Glucose => alpha-D-Glucose 6-phosphate. ATP + alpha-D-Glucose <=> ADP + alpha-D-Glucose 6-phosphate (R01786, EC 2.7.1.2). Catalysed by glucokinase: EJN92_03410, glk (EJN92_03415).
2) alpha-D-Glucose 6-phosphate <=> D-Glucose 1-phosphate. D-Glucose 1-phosphate <=> alpha-D-Glucose 6-phosphate (R00959, EC 5.4.2.2). Catalysed by phosphomannomutase / phosphoglucomutase: EJN92_14290.
3) D-Glucose 1-phosphate <=> UDP-glucose. UTP + D-Glucose 1-phosphate <=> Diphosphate + UDP-glucose (R00289, EC 2.7.7.9). Catalysed by UTP---glucose-1-phosphate uridylyltransferase: EJN92_02225.

[Reaction sequence 4]
1) D-Fructose 6-phosphate <=> D-Mannose 6-phosphate. D-Mannose 6-phosphate <=> D-Fructose 6-phosphate (R00772, EC 5.3.1.8). Catalysed by mannose-1-phosphate guanylyltransferase / mannose-6-phosphate isomerase: EJN92_02220, EJN92_06770.
2) D-Mannose 6-phosphate <=> D-Mannose 1-phosphate (R01818, EC 5.4.2.8). Catalysed by phosphomannomutase / phosphoglucomutase: EJN92_14290.
3) D-Mannose 1-phosphate <=> GDP-mannose. GTP + D-Mannose 1-phosphate <=> Diphosphate + GDP-mannose (R00885, EC 2.7.7.13). Catalysed by mannose-1-phosphate guanylyltransferase / mannose-6-phosphate isomerase: EJN92_02220, EJN92_06770.

[Reaction sequence 5 (genes listed for only part of it)]
1) UDP-glucose => UDP-glucuronate. UDP-glucose + H2O + 2 NAD+ <=> UDP-glucuronate + 2 NADH + 2 H+ (R00286, EC 1.1.1.22). Catalysed by UDPglucose 6-dehydrogenase: EJN92_06785, EJN92_13995.
2) UDP-glucuronate => UDP-D-xylose. UDP-glucuronate <=> UDP-D-xylose + CO2 (R01384, EC 4.1.1.35). Catalysed by UDP-glucuronate decarboxylase: EJN92_06790.
3) UDP-D-xylose <=> UDP-L-arabinose. Reaction R01473. No gene is listed for this step.

[Further reactions]
  UDP-glucose <=> UDP-alpha-D-galactose (R00291, EC 5.1.3.2). Catalysed by UDP-glucose 4-epimerase: galE (EJN92_02235).
  UDP-N-acetyl-alpha-D-glucosamine <=> UDP-N-acetyl-D-galactosamine (R00418, EC 5.1.3.7). Catalysed by UDP-N-acetylglucosamine/UDP-N-acetyl-alpha-D-glucosaminouronate 4-epimerase: EJN92_10545.
  UDP-N-acetyl-alpha-D-glucosamine <=> UDP-N-acetyl-D-mannosamine (R00420, EC 5.1.3.14). Catalysed by UDP-N-acetylglucosamine 2-epimerase (non-hydrolysing): EJN92_02250, EJN92_09635, EJN92_18710.
  N-Acetyl-D-mannosamine => N-Acetyl-D-mannosamine 6-phosphate. ATP + N-Acetyl-D-mannosamine <=> ADP + N-Acetyl-D-mannosamine 6-phosphate (R02705, EC 2.7.1.60). Catalysed by N-acylmannosamine kinase: EJN92_11050.
  N-Acetyl-D-glucosamine 6-phosphate => D-Glucosamine 6-phosphate. N-Acetyl-D-glucosamine 6-phosphate + H2O <=> D-Glucosamine 6-phosphate + Acetate (R02059, EC 3.5.1.25). Catalysed by N-acetylglucosamine-6-phosphate deacetylase: nagA (EJN92_15575).
  N-Acetyl-D-glucosamine => N-Acetyl-alpha-D-glucosamine 1-phosphate. N-Acetyl-D-glucosamine + ATP <=> N-Acetyl-alpha-D-glucosamine 1-phosphate + ADP (R08968, EC 2.7.1.162, 2.7.1.-). Catalysed by N-acetylmuramate 1-kinase: EJN92_13675.
  D-Glucosamine => D-Glucosamine 6-phosphate. ATP + D-Glucosamine <=> ADP + D-Glucosamine 6-phosphate (R01961, EC 2.7.1.8). Catalysed by glucosamine kinase: EJN92_15565.
  Chitosan => D-Glucosaminide. Chitosan + H2O <=> D-Glucosaminide + Chitosan (R02833, EC 3.2.1.132). Catalysed by chitosanase: EJN92_11100.
  Chitobiose => N-Acetyl-D-glucosamine. Chitobiose + H2O <=> 2 N-Acetyl-D-glucosamine (R00022, EC 3.2.1.52). Catalysed by beta-N-acetylhexosaminidase: EJN92_15600.
  alpha-D-Glucose 6-phosphate <=> beta-D-Fructose 6-phosphate (R02740, EC 5.3.1.9). Catalysed by glucose-6-phosphate isomerase: EJN92_02845, EJN92_13700.
  alpha-D-Glucose 6-phosphate <=> D-Fructose 6-phosphate (R13199, EC 5.3.1.9). Catalysed by glucose-6-phosphate isomerase: EJN92_02845, EJN92_13700.
  D-Glucose 1-phosphate => dTDP-glucose. dTTP + D-Glucose 1-phosphate <=> Diphosphate + dTDP-glucose (R02328, EC 2.7.7.24). Catalysed by glucose-1-phosphate thymidylyltransferase: rfbA (EJN92_06760).
  D-Mannose => D-Mannose 6-phosphate. Protein N(pi)-phospho-L-histidine + D-Mannose <=> Protein histidine + D-Mannose 6-phosphate (R02630, EC 2.7.1.191). Catalysed by mannose PTS system EIIA component: EJN92_06930.

This pathway is Amino sugar and nucleotide sugar metabolism - Neoundibacterium parvum.
KEGG pathway upv00520
Class: Metabolism > Glycan biosynthesis and metabolism

[Modules complete in this genome]
  UDP-Glc biosynthesis, Glc => UDP-Glc (M00549)
  UDP-GlcNAc biosynthesis, prokaryotes, Fru-6P => UDP-GlcNAc (M00909)
  UDP-MurNAc biosynthesis, Fru-6P => UDP-MurNAc (M00995)
  UDP-MurNAc biosynthesis, anhMurNAc => UDP-MurNAc (M00996)
  GDP-Man biosynthesis, Fru-6P => GDP-Man (M01000)
